Phospholipid metabolism in Rheinheimera mesophila

Class: Lipid metabolism. Proteins placed by automatic annotation (unreviewed entries).

Member: acyl phosphate:glycerol-3-phosphate acyltransferase (EC 2.3.1.275). Genes: plsY (EIK76_09905, A0A3P3QL84)
  an acyl phosphate + sn-glycerol 3-phosphate = a 1-acyl-sn-glycero-3-phosphate + phosphate [RHEA:34075]
Member: phosphate acyltransferase (EC 2.3.1.274). Genes: plsX (EIK76_17030, A0A3P3QDU3)
  a fatty acyl-[ACP] + phosphate = an acyl phosphate + holo-[ACP] [RHEA:42292]
